Lysine biosynthesis in Bordetella bronchialis AU3182
Subsystem of EMBL GEMs Bordetella bronchialis AU3182, a genome-scale metabolic model of Bordetella bronchialis AU3182. It holds 3 reactions and 2 genes.
The model file names no subsystems; reactions are grouped by the subsystem or pathway that their identifiers have in BiGG, VMH, KEGG or MetaCyc, so a group may be only a fragment of its pathway.

1. L-2,3,4,5-tetrahydrodipicolinate N2-acetyltransferase (THPAT), EC 2.3.1.89
   Acetyl-CoA + H2O + 2,3,4,5-Tetrahydrodipicolinate -> CoA + N-Acetyl-L-2-amino-6-oxopimelate  (cytosol)
   Genes: WP_066356961.1

2. E N-acetyl-L,L-diaminopimelate aminotransferase (ADAPAT), EC 2.6.1.-
   L-Glutamate + N-Acetyl-L-2-amino-6-oxopimelate <-> 2-Oxoglutarate + N6-Acetyl-LL-2,6-diaminoheptanedioate  (cytosol)
   Genes: WP_066342758.1

3. N-acetyl-L,L-diaminopimelate deacetylase (DAPDA), EC 3.5.1.47
   H2O + N6-Acetyl-LL-2,6-diaminoheptanedioate <-> LL-2,6-Diaminoheptanedioate + Acetate  (cytosol)